AGORA2 Acaricomes phytoseiuli DSM 14247: Pyruvate metabolism
Organism: Acaricomes phytoseiuli DSM 14247
10 reactions and 10 genes.

reaction | equation | compartment | EC | gene rule | PMID
aldehyde dehydrogenase (aminoacetaldehyde, nad[c]) | Aminoacetaldehyde + H2O + NAD+ <=> Glycine + 2 H+ + NADH | cytosol | 1.2.1.3 | C501_RS0106860 or C501_RS0103505 | -
Acetyl-CoA:carbon-dioxide ligase (ADP-forming) | Acetyl-CoA + Carboxybiotin-carboxyl-carrier protein => Holocarboxylase (biotin covalent bound to Lys residue of apoC) + Malonyl-CoA | cytosol | 6.4.1.2 | C501_RS0100710 and C501_RS0100710 | -
acetate kinase | Acetate + ATP <=> Acetyl phosphate + ADP | cytosol | 2.7.2.1 | C501_RS0107770 | -
phosphotransacetylase | Acetyl-CoA + phosphate <=> Acetyl phosphate + CoA | cytosol | 2.3.1.8 | C501_RS0107775 | -
2-Oxogluterate synthase | CO2 + NADH + Succinyl-CoA => 2-Oxoglutarate + CoA + NAD+ | cytosol | 1.2.4.2, 1.8.1.4, 2.3.1.61 | C501_RS0106160 or C501_RS0106160 | -
alcohol dehydrogenase (glycerol) | D-Glyceraldehyde + H+ + NADH <=> Glycerol + NAD+ | cytosol | 1.1.1.1 | C501_RS0111580 or C501_RS0108200 | -
Dihydroxyacetone phosphotransferase | glycerone + Phosphoenolpyruvate => Dihydroxyacetone phosphate + Pyruvate | cytosol | 2.7.1.121 | C501_RS0103735 or C501_RS0103735 or C501_RS0103735 | -
L-Lactate dehydrogenase, irreversible | 2 Ferricytochrome c + L-lactate => 2 Ferrocytochrome C + 2 H+ + Pyruvate | cytosol | - | C501_RS0100720 | -
L-Lactate dehydrogenase (ubiquinone) | L-lactate + Ubiquinone-8 => Pyruvate + Ubiquinol-8 | cytosol | 1.1.2.3 | C501_RS0100720 | -
L-Lactate dehydrogenase (menaquinone) | L-lactate + Menaquinone 8 => Menaquinol 8 + Pyruvate | cytosol | 1.1.2.3 | C501_RS0100720 | -

Genes: C501_RS0106860, C501_RS0103505, C501_RS0100710, C501_RS0107770, C501_RS0106160, C501_RS0111580, C501_RS0108200, C501_RS0103735, C501_RS0100720, C501_RS0107775